Organism: Glycine max
Source: MapMan bin assignment (PLAZA 5.0)

Genes assigned to this bin (2):
- LOC100788400 (SCY1-like protein 2)
- LOC100796211 (SCY1-like protein 2)

MapMan bin: Protein modification > phosphorylation > protein kinase (SCY1)
Identifier: 18.4.15
Parent bin: Protein modification > phosphorylation
